Glycolysis / Gluconeogenesis - Marinobacter nauticus ATCC 49840
KEGG pathway mhc00010
Organism: Marinobacter nauticus ATCC 49840 (Prokaryotes > Bacteria > other Gammaproteobacteria > Marinobacter)
The steps and any description are KEGG's general ones. This genome's genes are matched to them by orthology.
Class: Metabolism > Carbohydrate metabolism

Glycolysis is the process of converting glucose into pyruvate and generating small amounts of ATP (energy) and NADH (reducing power). It is a central pathway that produces important precursor metabolites: six-carbon compounds of glucose-6P and fructose-6P and three-carbon compounds of glycerone-P, glyceraldehyde-3P, glycerate-3P, phosphoenolpyruvate, and pyruvate. Acetyl-CoA, another important precursor metabolite, is produced by oxidative decarboxylation of pyruvate. When the enzyme genes of this pathway are examined in completely sequenced genomes, the reaction steps of three-carbon compounds from glycerone-P to pyruvate form a conserved core module, which is found in almost all organisms and which sometimes contains operon structures in bacterial genomes. Gluconeogenesis is a synthesis pathway of glucose from noncarbohydrate precursors. It is essentially a reversal of glycolysis with minor variations of alternative paths.

## Glycolysis (Embden-Meyerhof pathway), glucose => pyruvate (module M00001, complete in this genome)
Step 1: alpha-D-Glucose => alpha-D-Glucose 6-phosphate. ATP + alpha-D-Glucose <=> ADP + alpha-D-Glucose 6-phosphate (R01786, EC 2.7.1.2). Catalysed by glucokinase: glk (MARHY1475).
Step 2: alpha-D-Glucose 6-phosphate <=> D-Fructose 6-phosphate (R13199, EC 5.3.1.9). Catalysed by glucose-6-phosphate isomerase: pgi (MARHY0520).
Step 3: D-Fructose 6-phosphate => D-Fructose 1,6-bisphosphate. ATP + D-Fructose 6-phosphate <=> ADP + D-Fructose 1,6-bisphosphate (R00756, EC 2.7.1.11). Catalysed by ATP-dependent phosphofructokinase / diphosphate-dependent phosphofructokinase: MARHY0845.
Step 4: D-Fructose 1,6-bisphosphate <=> Glycerone phosphate + D-Glyceraldehyde 3-phosphate (R01068, EC 4.1.2.13). Catalysed by fructose-bisphosphate aldolase, class I: MARHY2220; fructose-bisphosphate aldolase, class II: fda (MARHY2976).
Step 5: Glycerone phosphate <=> D-Glyceraldehyde 3-phosphate. D-Glyceraldehyde 3-phosphate <=> Glycerone phosphate (R01015, EC 5.3.1.1). Catalysed by triosephosphate isomerase (TIM): tpiA (MARHY3195).
Step 6: D-Glyceraldehyde 3-phosphate <=> 3-Phospho-D-glyceroyl phosphate. D-Glyceraldehyde 3-phosphate + Orthophosphate + NAD+ <=> 3-Phospho-D-glyceroyl phosphate + NADH + H+ (R01061, EC 1.2.1.12). Catalysed by glyceraldehyde 3-phosphate dehydrogenase (phosphorylating): gap (MARHY1373).
Step 7: 3-Phospho-D-glyceroyl phosphate <=> 3-Phospho-D-glycerate. ATP + 3-Phospho-D-glycerate <=> ADP + 3-Phospho-D-glyceroyl phosphate (R01512, EC 2.7.2.3). Catalysed by phosphoglycerate kinase: pgk (MARHY2977).
Step 8: 3-Phospho-D-glycerate <=> 2-Phospho-D-glycerate. 2-Phospho-D-glycerate <=> 3-Phospho-D-glycerate (R01518, EC 5.4.2.12). Catalysed by 2,3-bisphosphoglycerate-independent phosphoglycerate mutase: gpmM (MARHY3106).
Step 9: 2-Phospho-D-glycerate <=> Phosphoenolpyruvate. 2-Phospho-D-glycerate <=> Phosphoenolpyruvate + H2O (R00658, EC 4.2.1.11). Catalysed by enolase 1/2/3: eno (MARHY2367).
Step 10: Phosphoenolpyruvate => Pyruvate. ATP + Pyruvate <=> ADP + Phosphoenolpyruvate (R00200, EC 2.7.1.40). Catalysed by pyruvate kinase: pykA (MARHY1473).

## Pyruvate oxidation, pyruvate => acetyl-CoA (module M00307, complete in this genome)
Step 1: Pyruvate + Thiamin diphosphate => 2-(alpha-Hydroxyethyl)thiamine diphosphate. Pyruvate + Thiamin diphosphate <=> 2-(alpha-Hydroxyethyl)thiamine diphosphate + CO2 (R00014, EC 1.2.4.1). Catalysed by pyruvate dehydrogenase E1 component: aceE (MARHY3170).
Step 2: 2-(alpha-Hydroxyethyl)thiamine diphosphate + Enzyme N6-(lipoyl)lysine <=> [Dihydrolipoyllysine-residue acetyltransferase] S-acetyldihydrolipoyllysine + Thiamin diphosphate (R03270, EC 1.2.4.1). Catalysed by pyruvate dehydrogenase E1 component: aceE.
Step 3: [Dihydrolipoyllysine-residue acetyltransferase] S-acetyldihydrolipoyllysine <=> Acetyl-CoA + Enzyme N6-(dihydrolipoyl)lysine. Acetyl-CoA + Enzyme N6-(dihydrolipoyl)lysine <=> CoA + [Dihydrolipoyllysine-residue acetyltransferase] S-acetyldihydrolipoyllysine (R02569, EC 2.3.1.12). Catalysed by pyruvate dehydrogenase E2 component (dihydrolipoyllysine-residue acetyltransferase): aceF (MARHY3169).
Alternative to steps 1-3: Pyruvate => Acetyl-CoA. Pyruvate + CoA + NAD+ <=> Acetyl-CoA + CO2 + NADH + H+ (R00209, EC 1.2.1.104). Catalysed by pyruvate dehydrogenase E1 component: aceE; dihydrolipoyl dehydrogenase: lpd (MARHY2122), MARHY1964, MARHY3382; pyruvate dehydrogenase E2 component (dihydrolipoyllysine-residue acetyltransferase): aceF.
Step 4: Enzyme N6-(dihydrolipoyl)lysine <=> Enzyme N6-(lipoyl)lysine. Enzyme N6-(dihydrolipoyl)lysine + NAD+ <=> Enzyme N6-(lipoyl)lysine + NADH + H+ (R07618, EC 1.8.1.4). Catalysed by dihydrolipoyl dehydrogenase: lpd, MARHY1964, MARHY3382.

## Further reactions
Oxaloacetate => Phosphoenolpyruvate. ATP + Oxaloacetate <=> ADP + Phosphoenolpyruvate + CO2 (R00341, EC 4.1.1.49). Catalysed by phosphoenolpyruvate carboxykinase (ATP): pck (MARHY3658).
beta-D-Glucose => beta-D-Glucose 6-phosphate. ATP + beta-D-Glucose <=> ADP + beta-D-Glucose 6-phosphate (R01600, EC 2.7.1.2). Catalysed by glucokinase: glk.
alpha-D-Glucose 6-phosphate <=> beta-D-Glucose 6-phosphate (R02739, EC 5.1.3.15, 5.3.1.9). Catalysed by glucose-6-phosphate 1-epimerase: MARHY1669; glucose-6-phosphate isomerase: pgi.
alpha-D-Glucose 6-phosphate <=> beta-D-Fructose 6-phosphate (R02740, EC 5.3.1.9). Catalysed by glucose-6-phosphate isomerase: pgi.
D-Fructose 6-phosphate <=> D-Fructose 1,6-bisphosphate. Diphosphate + D-Fructose 6-phosphate <=> Orthophosphate + D-Fructose 1,6-bisphosphate (R00764, EC 2.7.1.90). Catalysed by ATP-dependent phosphofructokinase / diphosphate-dependent phosphofructokinase: MARHY0845.
Pyruvate <=> Phosphoenolpyruvate. ATP + Pyruvate + H2O <=> AMP + Phosphoenolpyruvate + Orthophosphate (R00199, EC 2.7.9.2). Catalysed by pyruvate, water dikinase: pps (MARHY1419), MARHY0248.
Acetate => Acetyl-CoA. ATP + Acetate + CoA <=> AMP + Diphosphate + Acetyl-CoA (R00235, EC 6.2.1.1). Catalysed by acetyl-CoA synthetase: acs (MARHY1009), acsA (MARHY1104).
Acetaldehyde <=> Acetate. Acetaldehyde + NAD+ + H2O <=> Acetate + NADH + H+ (R00710, EC 1.2.1.3). Catalysed by aldehyde dehydrogenase (NAD+): alkH (MARHY2845).
Acetaldehyde <=> Acetate. Acetaldehyde + NADP+ + H2O <=> Acetate + NADPH + H+ (R00711, EC 1.2.1.-). Catalysed by aldehyde dehydrogenase: exaC (MARHY3262).
Ethanol <=> Acetaldehyde. Ethanol + NADP+ <=> Acetaldehyde + NADPH + H+ (R00746, EC 1.1.1.2). Catalysed by alcohol dehydrogenase (NADP+): yahK (MARHY2017), MARHY2916.
Ethanol <=> Acetaldehyde. Ethanol + NAD+ <=> Acetaldehyde + NADH + H+ (R00754, EC 1.1.1.1). Catalysed by alcohol dehydrogenase: MARHY2231; S-(hydroxymethyl)glutathione dehydrogenase / alcohol dehydrogenase: frmA (MARHY0268), frmA (MARHY0975).
D-Glucose 1-phosphate <=> alpha-D-Glucose 6-phosphate (R00959, EC 5.4.2.2). Catalysed by phosphomannomutase / phosphoglucomutase: MARHY3461.
Ethanol <=> Acetaldehyde. Ethanol + 2 Ferricytochrome c <=> 2 Ferrocytochrome c + Acetaldehyde + 2 H+ (R05198, EC 1.1.2.8). Catalysed by alcohol dehydrogenase (cytochrome c): exaA (MARHY3265), exaA (MARHY3268).

## Modules complete in this genome
Glycolysis, core module involving three-carbon compounds (M00002)
Glycolysis (Embden-Meyerhof pathway), glucose => pyruvate (M00001)
Pyruvate oxidation, pyruvate => acetyl-CoA (M00307)
